EMBL GEMs Pararhodospirillum photometricum DSM 122: genome-scale metabolic model of Pararhodospirillum photometricum DSM 122
Built automatically with CarveMe from the RefSeq genome (Machado et al. 2018, PMID 30192979).

The model has 1564 reactions, 1171 metabolites and 679 genes. Metabolites by compartment: cytosol 818, periplasm 193, extracellular space 160.
The model file names no subsystems; reactions are grouped by the subsystem or pathway that their identifiers have in BiGG, VMH, KEGG or MetaCyc, so a group may be only a fragment of its pathway.

Subsystems (reactions, genes):
- Exchange and demand reactions: 160, 0
- Transport, Inner Membrane: 122, 75
- Glycerophospholipid metabolism: 116, 15
- Cell Envelope Biosynthesis: 109, 44
- Cofactor and Prosthetic Group Biosynthesis: 109, 85
- Transport, Outer Membrane Porin: 75, 4
- Nucleotide Salvage Pathway: 65, 44
- Alternate Carbon Metabolism: 64, 52
- Membrane Lipid Metabolism: 53, 25
- Transport: 52, 38
- Inorganic Ion Transport and Metabolism: 41, 29
- Lipopolysaccharide Biosynthesis / Recycling: 33, 17
- Arginine and proline metabolism: 31, 23
- Murein Recycling: 30, 19
- Transport, Outer Membrane: 26, 7
- Transport, extracellular: 26, 9
- Tyrosine, Tryptophan, and Phenylalanine Metabolism: 23, 26
- Glycolysis / Gluconeogenesis: 21, 26
- Purine and Pyrimidine Biosynthesis: 20, 18
- Methionine Metabolism: 19, 18
- Valine, leucine, and isoleucine metabolism: 18, 16
- Reactions with no subsystem: 18, 14
- Lysine metabolism: 17, 7
- PHAs Metabolism: 16, 3
- Threonine and Lysine Metabolism: 13, 16
- Cysteine Metabolism: 12, 18
- Murein Biosynthesis: 12, 9
- Histidine metabolism: 11, 13
- Oxidative Phosphorylation: 11, 10
- Membrane Metabolism: 10, 1
- Folate Metabolism: 10, 8
- Citric Acid Cycle: 8, 9
- Pentose phosphate pathway: 8, 8
- Glycine and Serine Metabolism: 8, 9
- Lipids: 7, 6
- Pyruvate metabolism: 6, 6
- Vitamins and Cofactor Biosynthesis: 6, 4
- Alanine and Aspartate Metabolism: 6, 10
- Glycine, serine and threonine metabolism: 6, 1
- NAD Metabolism: 6, 3
- Methylglyoxal Metabolism: 5, 2
- Valine, leucine and isoleucine degradation: 5, 4
- Putative Transporters: 5, 2
- Anaplerotic Reactions: 5, 6
- Nucleotides: 4, 3
- TCA cycle: 4, 5
- Sulfur metabolism: 4, 2
- Aromatic Compound degradation: 4, 1
- Fatty acid synthesis: 4, 2
- Amino acids and related molecules: 4, 3
- Amino Acid Metabolism: 4, 4
- Aromatic Acid Breakdown: 3, 1
- Fatty Acid Degradation: 3, 4
- Propanoate metabolism: 3, 5
- Butanoate metabolism: 3, 2
- Nucleotide Metabolism: 3, 3
- 4 hydroxyphenylacetate catabolism: 3, 2
- Folate biosynthesis: 3, 1
- Polyprenyl Metabolism: 3, 2
- Fatty acid activation: 3, 4
- Fatty Acid Metabolism: 3, 0
- Fructose and mannose metabolism: 3, 3
- Energy Metabolism: 3, 5
- Nitrogen metabolism: 3, 9
- Glycine, serine, alanine, and threonine metabolism: 3, 2
- Central Metabolism: 3, 5
- 1 2 Propanediol Catabolism: 2, 0
- Tyrosine metabolism: 2, 1
- Galactose metabolism: 2, 1
- Tryptophan metabolism: 2, 2
- Carbohydrates and related molecules: 2, 2
- Other Amino Acid Metabolism: 2, 1
- Aromatic Compounds Degradation, B Ketoadipate pathway: 2, 1
- Glutamate metabolism: 2, 7
- Glyoxylate and dicarboxylate metabolism: 2, 2
- Glyoxylate Metabolism: 2, 1
- Calvin cycle/Pentose phosphate pathway: 2, 1
- Nitrite metabolism: 2, 2
- Pyrimidine metabolism: 2, 1
- Mannitol Metabolism: 2, 1
- Sugar Metabolism: 2, 0
- Biomass and maintenance functions: 2, 2
- Benzoate degradation: 1, 1
- Urea cycle and metabolism of amino groups: 1, 1
- Aminosugars metabolism: 1, 0
- Carbohydrate Metabolism: 1, 0
- Pyruvate Met: 1, 1
- Nucleotides and nucleic acids: 1, 0
- Coenzymes and prosthetic groups: 1, 1
- Purine metabolism (De novo): 1, 2
- Stickland Reaction: 1, 1
- Redox Metabolism: 1, 1
- Cellulose Metabolism: 1, 1
- Purine metabolism: 1, 0
- Iron uptake and metabolism: 1, 2
- Respiratory chain: 1, 0
- One carbon pool by folate: 1, 0
- Glycerolipid metabolism: 1, 2
- Terpenoid backbone biosynthesis: 1, 1
- Fatty acid elongation: 1, 2
- Channel-type facilitator: 1, 5
- Anaplerotic Pathway: 1, 0
- Photosynthesis: 1, 1
- Other: 1, 0
- Nitrate Reduction Pathway: 1, 0
- Glutathione metabolism: 1, 1
- Photorespiration/Glyoxylate Degredation: 1, 0
- Respiration: 1, 1
- Alternate Carbon source: 1, 0
- Carbon fixation: 1, 2
- Secondary transporters: 1, 0
- Glycogen and sucrose metabolism: 1, 1
- Oxidoreduction of electron transfer metabolites: 1, 1
- SUCC transport: 1, 1
- Cofactor and Prosthetic Group Metabolism: 1, 3
- Thiamine metabolism: 1, 1
- UREA CYCLE: 1, 7

Biomass reaction Biomass reaction: 0.000215957 10-Formyltetrahydrofolate + 0.497466 L-Alanine + 0.000215957 S-Adenosyl-L-methionine + 0.286451 L-Arginine + 0.233442 L-Asparagine + 0.233442 L-Aspartate + 52.4155 ATP + 0.00504062 Calcium + 0.00504062 Chloride + 0.000557809 Coenzyme A + 9.68419e-05 Co2+ + 0.129292 CTP + 0.000686609 Cu2+ + 0.0886878 L-Cysteine + 0.0253397 DATP + 0.0261638 DCTP + 0.0261638 DGTP + 0.0253397 DTTP + 0.000215957 Flavin adenine dinucleotide oxidized + 0.00650293 Fe2+ + 0.00756142 Fe3+ + 0.254849 L-Glutamine + 0.254849 L-Glutamate + 0.59329 Glycine + 0.208303 GTP + 47.0666 H2O + 0.0917461 L-Histidine + 0.281354 L-Isoleucine + 0.189029 Potassium + 0.436303 L-Leucine + 0.332324 L-Lysine + 0.148832 L-Methionine + 0.00840103 Magnesium + 0.000215957 5,10-Methylenetetrahydrofolate + 0.000669178 Mn2+ + 9.68419e-05 Menaquinol 8 + 0.00177318 Nicotinamide adenine dinucleotide + 0.000432883 Nicotinamide adenine dinucleotide phosphate + 0.179414 L-Phenylalanine + 0.214074 L-Proline + 0.000215957 Pyridoxal 5'-phosphate + 0.000215957 Riboflavin + 0.208977 L-Serine + 0.004201 Sulfate + 0.000215957 5,6,7,8-Tetrahydrofolate + 0.000215957 Thiamine diphosphate + 0.245675 L-Threonine + 0.0550478 L-Tryptophan + 0.133541 L-Tyrosine + 0.0968419 Undecaprenyl-diphospho-N-acetylmuramoyl-(N-acetylglucosamine)-L-ala-D-glu-meso-2,6-diaminopimeloyl-D-ala-D-ala + 0.139553 UTP + 0.409798 L-Valine + 0.000330231 Zinc => 52.2462 ADP + 52.2462 H+ + 52.242 Phosphate + 0.749462 Diphosphate